Glutathione biosynthesis in Hyella patelloides LEGE 07179

Class: Sulfur metabolism. Proteins placed by automatic annotation (unreviewed entries).

Sub-pathway: glutathione from L-cysteine and L-glutamate
Step 2 of 2: glutathione synthase (EC 6.3.2.3). Genes: gshB (H1P_3170005, A0A563VUU9)
  gamma-L-glutamyl-L-cysteine + glycine + ATP = glutathione + ADP + phosphate + H(+) [RHEA:13557]
